Organism: Ceratophyllum demersum
Source: MapMan bin assignment (PLAZA 5.0)

Actin filament protein (10):
CDE02G0293, CDE02G1836, CDE04G0861, CDE04G1390, CDE04G1625, CDE07G0015, CDE08G0514, CDE09G0591, CDE11G0204, CDE12G0139

Actin polymerisation (74):
CDE01G0576, CDE01G0651, CDE01G0773, CDE02G0985, CDE02G1943, CDE02G2422, CDE02G2581, CDE02G3291, CDE02G3456, CDE02G3598, CDE02G3630, CDE02G3925, CDE02G4076, CDE02G4106, CDE02G4427, CDE02G4456, CDE02G4648, CDE02G4681, CDE03G0142, CDE04G0217, CDE04G0420, CDE04G0563, CDE04G0630, CDE04G0646, CDE04G0911,
CDE04G1086, CDE04G1658, CDE04G1809, CDE04G1872, CDE04G2951, CDE04G3185, CDE04G3580, CDE05G0119, CDE05G0318, CDE05G0796, CDE05G0948, CDE05G1279, CDE05G1791, CDE05G2826, CDE05G3350, CDE05G3601, CDE06G0168, CDE06G0255, CDE06G0889, CDE06G1027, CDE06G1223, CDE06G1235, CDE06G2004, CDE06G2626, CDE07G0193,
CDE07G0226, CDE07G0578, CDE07G0995, CDE07G1573, CDE07G1837, CDE08G0168, CDE08G0412, CDE08G0677, CDE08G1631, CDE09G0377, CDE09G0404, CDE09G0462, CDE09G0641, CDE09G0817, CDE09G1105, CDE09G1143, CDE10G0875, CDE10G0970, CDE10G1113, CDE10G1309, CDE11G0262, CDE11G0381, CDE11G0478, CDE11G0731

Actin (2):
CDE04G1028, CDE07G1879

Myosin motor protein activities (24):
CDE06G2502, CDE09G0138, CDE05G3626, CDE07G0875, CDE12G0681, CDE11G1020, CDE06G1021, CDE11G1095, CDE05G3238, CDE06G0252, CDE05G1259, CDE05G3084, CDE07G0804, CDE02G0729, CDE07G0987, CDE04G3051, CDE05G0739, CDE06G0730, CDE02G0147, CDE07G0600, CDE05G2449, CDE02G3473, CDE04G0243, CDE04G1874

Actin-membrane compartment interaction (12):
CDE06G0447, CDE02G2731, CDE07G0502, CDE05G2981, CDE10G0643, CDE06G0173, CDE01G0734, CDE02G3475, CDE12G0767, CDE02G2365, CDE01G0389, CDE12G0881

MapMan bin: Cytoskeleton organisation > microfilament network
Identifier: 20.2
Parent bin: Cytoskeleton organisation
Child terms with annotated genes: Cytoskeleton organisation > microfilament network > actin filament protein (10); Cytoskeleton organisation > microfilament network > actin polymerisation (74); Cytoskeleton organisation > microfilament network > actin organisation (2); Cytoskeleton organisation > microfilament network > myosin microfilament-based motor protein activities (24); Cytoskeleton organisation > microfilament network > actin-membrane compartment interaction (12)
